# Protein biosynthesis > organelle machinery > mitochondrial ribosome

Organism: Glycine max
Source: MapMan bin assignment (PLAZA 5.0)

Protein biosynthesis > organelle machinery > mitochondrial ribosome > large ribosomal subunit proteome (64):
- Glyma.13G155300
- Glyma.13G274200
- LOC100305861 (putative 50S ribosomal protein L17)
- LOC100305917 (KOW RNA-binding domain-containing protein)
- LOC100306392 (50S ribosomal protein L7/L12-like)
- LOC100306418 (ribosomal protein L36)
- LOC100306633 (uncharacterized LOC100306633)
- LOC100306695 (uncharacterized LOC100306695)
- LOC100499790 (uncharacterized LOC100499790)
- LOC100499816 (uncharacterized LOC100499816)
- LOC100500208 (ribosomal protein L29)
- LOC100526952 (ribosomal L18/L5e)
- LOC100527168 (60S ribosomal protein L6)
- LOC100527286 (60S ribosomal protein L2-like)
- LOC100527336 (putative 60S ribosomal protein L2)
- LOC100527387 (ribosomal protein L20)
- LOC100527495 (uncharacterized LOC100527495)
- LOC100775333 (50S ribosomal protein L18)
- LOC100775496 (50S ribosomal protein L3-2, mitochondrial)
- LOC100775592 (50S ribosomal protein L7/L12)
- LOC100778112 (50S ribosomal protein L9)
- LOC100778384 (50S ribosomal protein L19-1, chloroplastic)
- LOC100778721 (50S ribosomal protein L33)
- LOC100780480 (50S ribosomal protein L21, mitochondrial)
- LOC100780944 (60S ribosomal protein L6, mitochondrial)
- LOC100782419 (50S ribosomal protein L27-like)
- LOC100784680 (50S ribosomal protein L4)
- LOC100785280 (50S ribosomal protein L17)
- LOC100786080 (50S ribosomal protein L23)
- LOC100789248 (50S ribosomal protein L9)
- LOC100789294 (50S ribosomal protein L24)
- LOC100789663 (50S ribosomal protein L22, chloroplastic)
- LOC100790626 (50S ribosomal protein L7/L12)
- LOC100791613 (uncharacterized LOC100791613)
- LOC100791748 (50S ribosomal protein L10, chloroplastic)
- LOC100792247 (50S ribosomal protein L15)
- LOC100792418 (60S ribosomal protein L2, mitochondrial-like)
- LOC100793854 (50S ribosomal protein L22, chloroplastic)
- LOC100794289 (50S ribosomal protein L3-2, mitochondrial)
- LOC100794355 (50S ribosomal protein L7/L12-like)
- LOC100795096 (50S ribosomal protein L11)
- LOC100796596 (50S ribosomal protein L9)
- LOC100799712 (50S ribosomal protein L13-like)
- LOC100799927 (50S ribosomal protein L23)
- LOC100800404 (uncharacterized LOC100800404)
- LOC100802973 (50S ribosomal protein L1)
- LOC100804238 (50S ribosomal protein L4-like)
- LOC100805664 (50S ribosomal protein L7/L12)
- LOC100806854 (50S ribosomal protein L13)
- LOC100809322 (50S ribosomal protein L1)
- LOC100809931 (50S ribosomal protein L15)
- LOC100810898 (50S ribosomal protein L11)
- LOC100811038 (50S ribosomal protein L33)
- LOC100811303 (60S ribosomal protein L6, mitochondrial-like)
- LOC100812176 (39S ribosomal protein L47, mitochondrial-like)
- LOC100813518 (60S ribosomal protein L2, mitochondrial)
- LOC100816926 (50S ribosomal protein L7/L12)
- LOC100817304 (50S ribosomal protein L19-1, chloroplastic)
- LOC100817864 (50S ribosomal protein L27)
- LOC100818301 (50S ribosomal protein HLP, mitochondrial)
- LOC100819312 (50S ribosomal protein L7/L12)
- LOC100819606 (50S ribosomal protein L30)
- LOC102663308 (39S ribosomal protein L28, mitochondrial-like)
- LOC102667246 (54S ribosomal protein L10, mitochondrial)

Protein biosynthesis > organelle machinery > mitochondrial ribosome > small ribosomal subunit proteome (30):
LOC100305608, LOC100797241, LOC102661132, LOC100782150, RSP13, LOC100799648, Glyma.05G091932, LOC100499851, LOC100790222, Glyma.17G185500, LOC100780245, LOC100305630, LOC100820548, Glyma.06G081400, LOC100500355, LOC100500188, LOC100305504, LOC100527012, LOC100788481, LOC100794499, LOC100800084, LOC100812583, LOC100820600, LOC100812464, LOC100777605,
LOC100499902, LOC100783046, LOC100305721, LOC100500532, LOC100796918

Protein biosynthesis > organelle machinery > mitochondrial ribosome > mitochondrial ribosome-associated proteins (5):
- LOC100808101 (pentatricopeptide repeat-containing protein PNM1, mitochondrial)
- LOC100782387 (pentatricopeptide repeat-containing protein PNM1, mitochondrial)
- LOC100785615 (short integuments 2, mitochondrial)
- LOC100793100 (pentatricopeptide repeat-containing protein At1g61870, mitochondrial)
- LOC100801130 (short integuments 2, mitochondrial)

Identifier: 17.7.1
Parent bin: Protein biosynthesis > organelle machinery
Child terms with annotated genes: Protein biosynthesis > organelle machinery > mitochondrial ribosome > large ribosomal subunit proteome (64); Protein biosynthesis > organelle machinery > mitochondrial ribosome > small ribosomal subunit proteome (30); Protein biosynthesis > organelle machinery > mitochondrial ribosome > mitochondrial ribosome-associated proteins (5)
